One subsystem of 33028.46 (emmamglass/ProbioticsAndWomensHealth), a genome-scale metabolic model of Staphylococcus saccharolyticus: 7 reactions and 6 genes.
The model file names no subsystems; reactions are grouped by the subsystem or pathway that their identifiers have in BiGG, VMH, KEGG or MetaCyc, so a group may be only a fragment of its pathway.
Identifiers like sep:SE1010 are KEGG genes, often of other species, which seem to stand in for this genome's matching genes.

1. O-Phospho-4-hydroxy-L-threonine phospho-lyase (adding water), EC 4.2.3.1
   4-(Phosphonooxy)-threonine + H2O → 4-Hydroxy-L-threonine + Phosphate  (cytosol)
   Genes: sep:SE1010

2. PYRIDOXINE-4-DEHYDROGENASE-RXN, EC 1.1.1.65
   Pyridoxol + NADP ⇌ Pyridoxal + NADPH + H+  (cytosol)
   Genes: riv:Riv7116_4829 or lalw:BTM29_03850

3. Rxnbwi-11.D, EC 2.7.1.35
   ATP + Pyridoxal ⇌ Pyridoxal phosphate + ADP + H+  (cytosol)
   Genes: rsk:RSKD131_0231 or scap:AYP1020_2329

4. 2.7.1.35 (Plastidal), EC 2.7.1.-
   ATP + Pyridoxol ⇌ Pyridoxine phosphate + ADP + H+  (cytosol)
   Genes: rsk:RSKD131_0231 or scap:AYP1020_2329

5. 2.7.1.35 (Plastidal)
   PM + ATP ⇌ Pyridoxamine phosphate + ADP + H+  (cytosol)
   Genes: rsk:RSKD131_0231 or scap:AYP1020_2329

6. NAD-dependent threonine 4-phosphate dehydrogenase, EC 1.1.1.262
   NAD + 4-(Phosphonooxy)-threonine ⇌ 2-Amino-3-oxo-4-phosphonooxybutyrate + NADH + H+  (cytosol)
   Genes: rhj:HZY79_12550

7. rxn05116
   H+ + 2-Amino-3-oxo-4-phosphonooxybutyrate → 3-Amino-2-oxopropyl phosphate + CO2  (cytosol)
   Genes: rhj:HZY79_12550

Subsystem: Vitamin B6 metabolism